Organism: Psittacicella hinzii. Proteins placed by automatic annotation (unreviewed entries).

Sub-pathway: 2-hydroxy-3-oxobutyl phosphate from D-ribulose 5-phosphate
Step 1 of 1: 3,4-dihydroxy-2-butanone-4-phosphate synthase (EC 4.1.99.12). Genes: ribB (CKF54_06100, A0A3A1Y2Z0), ribB (CKF58_06935, A0A3A1YD70)
  D-ribulose 5-phosphate = (2S)-2-hydroxy-3-oxobutyl phosphate + formate + H(+) [RHEA:18457]

Sub-pathway: 5-amino-6-(D-ribitylamino)uracil from GTP
Step 1 of 4: GTP cyclohydrolase II (EC 3.5.4.25). Genes: ribA (CKF54_04635, A0A3A1Y4Z8), ribA (CKF58_02660, A0A3A1YPQ0)
  GTP + 4 H2O = 2,5-diamino-6-hydroxy-4-(5-phosphoribosylamino)-pyrimidine + formate + 2 phosphate + 3 H(+) [RHEA:23704]
Step 2 of 4: diaminohydroxyphosphoribosylaminopyrimidine deaminase (EC 3.5.4.26); 5-amino-6-(5-phosphoribosylamino)uracil reductase (EC 1.1.1.193). Genes: ribD (CKF54_02840, A0A3A1Y5C4)
  2,5-diamino-6-hydroxy-4-(5-phosphoribosylamino)-pyrimidine + H2O + H(+) = 5-amino-6-(5-phospho-D-ribosylamino)uracil + NH4(+) [RHEA:21868]
  5-amino-6-(5-phospho-D-ribitylamino)uracil + NADP(+) = 5-amino-6-(5-phospho-D-ribosylamino)uracil + NADPH + H(+) [RHEA:17845]

Sub-pathway: riboflavin from 2-hydroxy-3-oxobutyl phosphate and 5-amino-6-(D-ribitylamino)uracil
Step 1 of 2: 6,7-dimethyl-8-ribityllumazine synthase (EC 2.5.1.78). Genes: ribH (CKF54_02315, A0A3A1Y935), ribH (CKF58_05830, A0A3A1YE82)
  (2S)-2-hydroxy-3-oxobutyl phosphate + 5-amino-6-(D-ribitylamino)uracil = 6,7-dimethyl-8-(1-D-ribityl)lumazine + phosphate + 2 H2O + H(+) [RHEA:26152]

Not placed at a step:
Other members. Genes: ribD (CKF58_01535, A0A3A1YRM0)

Pathway: riboflavin biosynthesis (cofactor biosynthesis) in Psittacicella hinzii.
